Taurine and hypotaurine metabolism - Helicobacter apodemus
KEGG pathway had00430
Organism: Helicobacter apodemus (Prokaryotes > Bacteria > Campylobacterota > Helicobacter)
Derived from the reference map by orthology, which does not show that the pathway is active here.
Only part of this genome's gene assignments is listed here.
Class: Metabolism > Metabolism of other amino acids

Phosphate acetyltransferase-acetate kinase pathway, acetyl-CoA => acetate (module M00579, complete in this genome)
(1) Acetyl-CoA <=> Acetyl phosphate. Acetyl-CoA + Orthophosphate <=> CoA + Acetyl phosphate (R00230, EC 2.3.1.8). Catalysed by phosphate acetyltransferase: pta (CDV25_01000).
(2) Acetyl phosphate <=> Acetate. ATP + Acetate <=> ADP + Acetyl phosphate (R00315, EC 2.7.2.1). Catalysed by acetate kinase: CDV25_00995.

Further reactions
* L-Alanine <=> Pyruvate. L-Alanine + NAD+ + H2O <=> Pyruvate + Ammonia + NADH + H+ (R00396, EC 1.4.1.1). Catalysed by alanine dehydrogenase: ald (CDV25_09490).

Modules complete in this genome
* Phosphate acetyltransferase-acetate kinase pathway, acetyl-CoA => acetate (M00579)
